D-ribose degradation in Clostridium acetireducens DSM 10703

Class: Carbohydrate metabolism. Proteins placed by automatic annotation (unreviewed entries).

Sub-pathway: D-ribose 5-phosphate from beta-D-ribopyranose
Step 1 of 2: D-ribose pyranase (EC 5.4.99.62). Genes: rbsD (CLOACE_21220, A0A1E8EW63)
  beta-D-ribopyranose = beta-D-ribofuranose [RHEA:25432]
Step 2 of 2: ribokinase (EC 2.7.1.15). Genes: rbsK_1 (CLOACE_21230, A0A1E8EWY3)
  D-ribose + ATP = D-ribose 5-phosphate + ADP + H(+) [RHEA:13697]
